A KEGG organism pathway
Organism: Trichlorobacter lovleyi (Prokaryotes > Bacteria > Thermodesulfobacteriota > Trichlorobacter)
The steps and any description are KEGG's general ones. This genome's genes are matched to them by orthology.

Reactions:
- 1-Hydroxymethylnaphthalene => 1-Naphthaldehyde. 1-Hydroxymethylnaphthalene + NAD+ <=> 1-Naphthaldehyde + NADH + H+ (R06917, EC 1.1.1.1). Catalysed by acetaldehyde dehydrogenase / alcohol dehydrogenase: Glov_2874; alcohol dehydrogenase, propanol-preferring: Glov_3003.
- (2-Naphthyl)methanol => 2-Naphthaldehyde. (2-Naphthyl)methanol + NAD+ <=> 2-Naphthaldehyde + NADH + H+ (R06927, EC 1.1.1.1). Catalysed by acetaldehyde dehydrogenase / alcohol dehydrogenase: Glov_2874; alcohol dehydrogenase, propanol-preferring: Glov_3003.

Name of this pathway: Naphthalene degradation - Trichlorobacter lovleyi
KEGG pathway glo00626
Class: Metabolism > Xenobiotics biodegradation and metabolism
